Pathway: Thiamine metabolism - Tunturiibacter psychrotolerans
KEGG pathway tpsc00730
Organism: Tunturiibacter psychrotolerans (Prokaryotes > Bacteria > Acidobacteriota > Tunturiibacter)
The steps and any description are KEGG's general ones. This genome's genes are matched to them by orthology.
Only part of this genome's gene assignments is listed here.
Class: Metabolism > Metabolism of cofactors and vitamins

## Thiamine biosynthesis, archaea, AIR (+ NAD+) => TMP/TPP (module M00896, partly present)
1) Glycine + NAD+ => ADP-5-ethyl-4-methylthiazole-2-carboxylate. Reaction R12026.
2) ADP-5-ethyl-4-methylthiazole-2-carboxylate => 2-(2-Carboxy-4-methylthiazol-5-yl)ethyl phosphate. Reaction R10711.
3) New starting compound: Aminoimidazole ribotide => 4-Amino-2-methyl-5-(phosphooxymethyl)pyrimidine. Aminoimidazole ribotide + S-Adenosyl-L-methionine <=> 4-Amino-2-methyl-5-(phosphooxymethyl)pyrimidine + 5'-Deoxyadenosine + L-Methionine + Formate + CO (R03472, EC 4.1.99.17). Catalysed by phosphomethylpyrimidine synthase: thiC (RBB77_10520).
4) 4-Amino-2-methyl-5-(phosphooxymethyl)pyrimidine => 4-Amino-5-hydroxymethyl-2-methylpyrimidine diphosphate. ATP + 4-Amino-2-methyl-5-(phosphooxymethyl)pyrimidine <=> ADP + 4-Amino-5-hydroxymethyl-2-methylpyrimidine diphosphate (R04509, EC 2.7.4.7). Catalysed by hydroxymethylpyrimidine/phosphomethylpyrimidine kinase: thiD (RBB77_13800).
5) 4-Amino-5-hydroxymethyl-2-methylpyrimidine diphosphate + 2-(2-Carboxy-4-methylthiazol-5-yl)ethyl phosphate => Thiamin monophosphate. Reaction R10712.
6) Thiamin monophosphate => Thiamin diphosphate. ATP + Thiamin monophosphate <=> ADP + Thiamin diphosphate (R00617, EC 2.7.4.16). Catalysed by thiamine-monophosphate kinase: thiL (RBB77_19305).

## Further reactions
- 4-Amino-5-hydroxymethyl-2-methylpyrimidine => 4-Amino-2-methyl-5-(phosphooxymethyl)pyrimidine. ATP + 4-Amino-5-hydroxymethyl-2-methylpyrimidine <=> ADP + 4-Amino-2-methyl-5-(phosphooxymethyl)pyrimidine (R03471, EC 2.7.1.49). Catalysed by hydroxymethylpyrimidine/phosphomethylpyrimidine kinase: thiD.
- D-Glyceraldehyde 3-phosphate + Pyruvate => 1-Deoxy-D-xylulose 5-phosphate. Pyruvate + D-Glyceraldehyde 3-phosphate <=> 1-Deoxy-D-xylulose 5-phosphate + CO2 (R05636, EC 2.2.1.7). Catalysed by 1-deoxy-D-xylulose-5-phosphate synthase: dxs (RBB77_08945).
- [Enzyme]-cysteine + L-Cysteine => [Enzyme]-S-sulfanylcysteine. [Enzyme]-cysteine + L-Cysteine <=> [Enzyme]-S-sulfanylcysteine + L-Alanine (R07460, EC 2.8.1.7). Catalysed by cysteine desulfurase: RBB77_04425, RBB77_09345.
